Organism: Idiomarina aquatica. Proteins placed by automatic annotation (unreviewed entries).

Sub-pathway: D-ribose 5-phosphate from D-ribulose 5-phosphate (non-oxidative stage)
Step 1 of 1: ribose-5-phosphate isomerase (EC 5.3.1.6). Genes: rpiA (DEU29_10388, A0A4R6PQF2)
  aldehydo-D-ribose 5-phosphate = D-ribulose 5-phosphate [RHEA:14657]

Sub-pathway: D-ribulose 5-phosphate from D-glucose 6-phosphate (oxidative stage)
Step 1 of 3: glucose-6-phosphate dehydrogenase (NADP(+)) (EC 1.1.1.49); glucose-6-phosphate dehydrogenase [NAD(P)(+)] (EC 1.1.1.363). Genes: zwf (DEU29_11750, A0A4R6NZL0)
  D-glucose 6-phosphate + NADP(+) = 6-phospho-D-glucono-1,5-lactone + NADPH + H(+) [RHEA:15841]
Step 2 of 3: 6-phosphogluconolactonase (EC 3.1.1.31). Genes: pgl (DEU29_11749, A0A4R6NY90)
  6-phospho-D-glucono-1,5-lactone + H2O = 6-phospho-D-gluconate + H(+) [RHEA:12556]

Pathway: pentose phosphate pathway (carbohydrate degradation) in Idiomarina aquatica.
